Target: DYNC1LI1
Organism: Homo sapiens
Evidence: text mining, prediction, high-throughput screens or automatic expansion of pathway diagrams; not curated as such by hand
Identifier: Q9Y6G9
Protein name: Cytoplasmic dynein 1 light intermediate chain 1

Text-mined or predicted regulation:
1. CDK1 (Cyclin-dependent kinase 1) acts on DYNC1LI1 [NetworKIN; PMID 17570479]
2. CDK2 (Cyclin-dependent kinase 2) acts on DYNC1LI1 [NetworKIN; PMID 17570479]
3. GSK3B (Glycogen synthase kinase-3 beta) acts on DYNC1LI1 [NetworKIN; PMID 17570479]
4. MAPK14 (Mitogen-activated protein kinase 14) acts on DYNC1LI1 [NetworKIN; PMID 17570479]
5. Transcription factors without a cited paper, each regulates transcription of DYNC1LI1: ARID2, KMT2A [ReMap, DoRothEA confidence D]; CEBPA, E2F1, EGR1, ESR1, ETS1, FOS, GATA2, GATA3, PRDM14, STAT1, TFAP2C [PAZAR, DoRothEA confidence D]; FOXA1 [HOCOMOCO, PAZAR, DoRothEA confidence C]; SPI1 [ENCODE-proximal, PAZAR, DoRothEA confidence D]
6. Phosphorylation at Ser207 by CDK1 [KEA; PMID 17570479]; MAPK14 [KEA; PMID 17570479]
7. Phosphorylation at Ser405 by CDK1 [KEA; PMID 17570479]; GSK3B [KEA; PMID 17570479]; MAPK14 [KEA; PMID 17570479]
8. Phosphorylation at Thr513 by CDK2 [KEA; PMID 17570479]; MAPK14 [KEA; PMID 17570479]
9. Phosphorylation at Ser516 by CDK2 [KEA; PMID 17570479]; GSK3B [KEA; PMID 17570479]; MAPK14 [KEA; PMID 17570479]